Lipoprotein biosynthesis (signal peptide cleavage) in Sphingomonas mucosissima

Class: Protein modification. Proteins placed by automatic annotation (unreviewed entries).

Other members. Genes: lspA (SPMU_15440, A0A245ZLF0)
